L-cysteine biosynthesis in Geodermatophilus tzadiensis

Class: Amino-acid biosynthesis. Proteins placed by automatic annotation (unreviewed entries).

Sub-pathway: L-cysteine from L-homocysteine and L-serine
Step 1 of 2: cystathionine beta-synthase (EC 4.2.1.22). Genes: LY71_101135 (A0A2T0U1J8)
  L-homocysteine + L-serine = L,L-cystathionine + H2O [RHEA:10112]
